Thiamine diphosphate biosynthesis in Scytalidium lignicola

Class: Cofactor biosynthesis. Proteins placed by automatic annotation (unreviewed entries).

Sub-pathway: thiamine phosphate from 4-amino-2-methyl-5-diphosphomethylpyrimidine and 4-methyl-5-(2-phosphoethyl)-thiazole
Step 1 of 1: thiamine phosphate synthase (EC 2.5.1.3); hydroxyethylthiazole kinase (EC 2.7.1.50). Genes: B7463_g7177 (A0A3E2H7W3)
  2-[(2R,5Z)-2-carboxy-4-methylthiazol-5(2H)-ylidene]ethyl phosphate + 4-amino-2-methyl-5-(diphosphooxymethyl)pyrimidine + 2 H(+) = thiamine phosphate + CO2 + diphosphate [RHEA:47844]
  2-(2-carboxy-4-methylthiazol-5-yl)ethyl phosphate + 4-amino-2-methyl-5-(diphosphooxymethyl)pyrimidine + 2 H(+) = thiamine phosphate + CO2 + diphosphate [RHEA:47848]
  4-methyl-5-(2-phosphooxyethyl)-thiazole + 4-amino-2-methyl-5-(diphosphooxymethyl)pyrimidine + H(+) = thiamine phosphate + diphosphate [RHEA:22328]
  5-(2-hydroxyethyl)-4-methylthiazole + ATP = 4-methyl-5-(2-phosphooxyethyl)-thiazole + ADP + H(+) [RHEA:24212]

Not placed at a step:
Member. Genes: B7463_g8587 (A0A3E2H361)
  N(6)-(pyridoxal phosphate)-L-lysyl-[4-amino-5-hydroxymethyl-2-methylpyrimidine phosphate synthase] + L-histidyl-[4-amino-5-hydroxymethyl-2-methylpyrimidine phosphate synthase] + 2 Fe(3+) + 4 H2O = L-lysyl-[4-amino-5-hydroxymethyl-2-methylpyrimidine phosphate synthase] + (2S)-2-amino-5-hydroxy-4-oxopentanoyl-[4-amino-5-hydroxymethyl-2-methylpyrimidine phosphate synthase] + 4-amino-2-methyl-5-(phosphooxymethyl)pyrimidine + 3-oxopropanoate + 2 Fe(2+) + 2 H(+) [RHEA:65756]
Other members. Genes: B7463_g6028 (A0A3E2HA73)
